1056496.3 (emmamglass/ProbioticsAndWomensHealth): Selenocompound metabolism
Organism: Stutzerimonas nosocomialis
8 reactions and 34 genes.
The model file names no subsystems; reactions are grouped by the subsystem or pathway that their identifiers have in BiGG, VMH, KEGG or MetaCyc, so a group may be only a fragment of its pathway.
Gene identifiers with a prefix, such as ahu:A6A40_03165, appear to be sequence matches in KEGG and can belong to other species.

1. ATP:selenate adenylyltransferase (rxn23129_c), EC 2.7.7.4
   Selenate + ATP ⇌ PPi + Adenylylselenate  (cytosol)
   Genes: ahu:A6A40_03165 or actp:B6G06_02445 or pch:EY04_04080 or palc:A0T30_05715 or mtea:DK419_27425 or pstt:CH92_17050 or brk:CWS35_01960 or acry:AC20117_02190 or mgm:Mmc1_1018 or cdq:BOQ54_18705 or pmob:HG718_01310 or pfs:PFLU_0761 or nio:NITINOP_1277

2. 5-methyltetrahydropteroyltri-L-glutamate:L-selenohomocysteine Se-methyltransferase (rxn16206_c), EC 2.1.1.13, 2.1.1.14
   Selenohomocysteine + 5-Methyltetrahydropteroyltri-L-glutamate ⇌ Selenomethionine + Tetrahydropteroyltri-L-glutamate  (cytosol)
   Genes: gry:D7I44_01340 or pbm:CL52_09245 or daa:AKL17_2636 or palc:A0T30_15575

3. Selenomethionine methanethiol-lyase (deaminating) (rxn03263_c), EC 4.4.1.1, 4.4.1.11
   Selenomethionine + H2O ⇌ Methaneselenol + NH3 + 2-Oxobutyrate  (cytosol)
   Genes: cbi:CLJ_B0032

4. methaneselenol:NADP+ oxidoreductase (rxn16213_c), EC 1.8.1.9
   Methylselenic acid + 2 NADPH + 3 H+ ⇌ Methaneselenol + 2 H2O + 2 NADP  (cytosol)
   Genes: mjl:Mjls_5689 or selt:BCS37_07370 or cceu:CBR64_10230 or kol:Kole_0306 or bgw:VE98_C0001G0482 or psz:PSTAB_2178 or psc:A458_03665 or mauu:NCTC10437_03774 or gtn:GTNG_2170 or cthm:CFE_1006 or ipo:Ilyop_2474 or mgi:Mflv_3670

5. Hydrogen selenide:NADP+ oxidoreductase (rxn32752_c), EC 1.8.1.-, 1.8.1.9
   Selenite + 3 NADPH + 4 H+ ⇌ 3 H2O + 3 NADP + Selenide  (cytosol)
   Genes: mjl:Mjls_5689 or selt:BCS37_07370 or cceu:CBR64_10230 or kol:Kole_0306 or bgw:VE98_C0001G0482 or psz:PSTAB_2178 or psc:A458_03665 or mauu:NCTC10437_03774 or gtn:GTNG_2170 or cthm:CFE_1006 or ipo:Ilyop_2474 or mgi:Mflv_3670

6. Selenide,Water Dikinase (rxn27531_c), EC 2.7.9.3
   H2O + ATP + Selenide ⇌ Phosphate + AMP + H+ + Selenophosphate  (cytosol)
   Genes: pstu:UIB01_12500 or mlq:ASQ50_01170

7. Selenocysteine synthase (rxn35492_c), EC 2.9.1.1
   Selenophosphate + L-Seryl-tRNA(Sec) ⇌ L-Selenocysteinyl-tRNA(Sec) + Phosphate + 2 H+  (cytosol)
   Genes: psj:PSJM300_01140

8. O-phosphorylhomoserine phosphate-lyase (adding selenocysteine) (rxn31264_c), EC 2.5.1.48
   O-Phosphorylhomoserine + Selenocysteine ⇌ Selenocystathionine + Phosphate  (cytosol)
   Genes: avn:Avin_43850